Polypeptide chain elongation in Vreelandella zhuhanensis

Class: Protein biosynthesis. Proteins placed by automatic annotation (unreviewed entries).

Other members. Genes: efp (GPM19_01550, A0A7X3GXU0)
